Protein modification > lipidation > Cys-linked S-acylation > protein S-acyltransferase
Setaria viridis, MapMan bin assignment (PLAZA 5.0)

Identifier: 18.3.3.1
Parent bin: Protein modification > lipidation > Cys-linked S-acylation

Genes assigned to this bin (3):
- LOC117833301 (probable protein S-acyltransferase 23)
- LOC117859526 (protein S-acyltransferase 24)
- LOC117852861 (protein S-acyltransferase 24)
